Sphingolipid metabolism in uncultured Gardnerella sp.
Subsystem of 293424.4 (emmamglass/bacterialvaginosis_interactions), a genome-scale metabolic model of uncultured Gardnerella sp.. It holds 5 reactions and 6 genes.
The model file names no subsystems; reactions are grouped by the subsystem or pathway that their identifiers have in BiGG, VMH, KEGG or MetaCyc, so a group may be only a fragment of its pathway.
The model names genes by KEGG entries, such as stv:V470_03170. These are probably homologs, not this organism's own genes.

reaction | equation | compartment | EC | gene rule | PMID
R06099 | LacCer + H2O <=> alpha-D-Galactose + Glucocerebroside | cytosol | 3.2.1.23 | stv:V470_03170 or bbp:BBPR_0482 or bbi:BBIF_0507 or lrs:PX52LOC_03356 or alus:STSP2_02529 | -
Sulfatide sulfohydrolase | Sulfatide + H2O <=> Cerebroside + Sulfate + H+ | cytosol | 3.1.6.1, 3.1.6.8 | vir:X953_15095 | -
ATP:sphinganine 1-phosphotransferase | Sphinganine + ATP <=> Sphinganine 1-phosphate + ADP + H+ | cytosol | 2.7.1.91 | - | -
Palmitoyl-CoA:L-serine C-palmitoyltransferase (decarboxylating) | L-Serine + H+ + Palmitoyl-CoA <=> 3-Dehydrosphinganine + CoA + CO2 | cytosol | 2.3.1.50 | - | -
D-3-Oxosphinganine Reductase | NADP + Sphinganine <=> NADPH + H+ + 3-Dehydrosphinganine | cytosol | 1.1.1.102 | - | -

Genes: stv:V470_03170, bbp:BBPR_0482, bbi:BBIF_0507, lrs:PX52LOC_03356, alus:STSP2_02529, vir:X953_15095